Glycine, serine, alanine, and threonine metabolism in Enterobacter roggenkampii 35734
Subsystem of AGORA2 Enterobacter roggenkampii 35734, a genome-scale metabolic model of Enterobacter roggenkampii 35734, version 2.01. It holds 23 reactions and 25 genes.

- ammonioacetone + H2O + O2 → Hydrogen peroxide + methylglyoxal + Ammonium in the cytosol. Aminoacetone:Oxygen Oxidoreductase (Deaminating) (Flavin-Containing) (EC 1.4.3.21, 1.4.3.4, 1.4.3.6), encoded by LI67_RS15380.
- L-aspartate + ATP → 4-Phospho-L-aspartate + ADP in the cytosol. aspartate kinase, irreversible, encoded by LI67_RS23685 or LI67_RS02075 or LI67_RS04210.
- L-Aspartate 4-semialdehyde + NADP+ + phosphate ⇌ 4-Phospho-L-aspartate + H+ + NADPH in the cytosol. aspartate-semialdehyde dehydrogenase (EC 1.2.1.11), encoded by LI67_RS22540.
- Choline + NAD+ → betaine aldehyde + H+ + NADH in the cytosol. choline dehydrogenase (EC 1.1.1.-, 1.1.1.1), encoded by LI67_RS06580.
- betaine aldehyde + H2O + NAD+ → glycine betaine + 2 H+ + NADH in the cytosol. betaine-aldehyde dehydrogenase (EC 1.2.1.8), encoded by LI67_RS06585.
- betaine aldehyde + H2O + NADP+ → glycine betaine + 2 H+ + NADPH in the cytosol. betaine-aldehyde dehydrogenase (EC 1.2.1.8), encoded by LI67_RS06585.
- L-homoserine + NAD+ ⇌ L-Aspartate 4-semialdehyde + H+ + NADH in the cytosol. homoserine dehydrogenase (NADH) (EC 1.1.1.3), encoded by LI67_RS23685 or LI67_RS04210.
- L-homoserine + NADP+ ⇌ L-Aspartate 4-semialdehyde + H+ + NADPH in the cytosol. homoserine dehydrogenase (NADPH) (EC 1.1.1.3), encoded by LI67_RS04210 or LI67_RS23685.
- ATP + L-homoserine → ADP + H+ + O-phosphonato-L-homoserine(2-) in the cytosol. homoserine kinase (EC 2.7.1.39), encoded by LI67_RS04215.
- H2O + O-phosphonato-L-homoserine(2-) → phosphate + L-threonine in the cytosol. Threonine Synthase (EC 4.2.3.1), encoded by LI67_RS04220.
- L-threonine → Acetaldehyde + Glycine in the cytosol. Threonine aldolase, encoded by LI67_RS08110.
- Glycine + H+ + Lipoylprotein → S-Aminomethyldihydrolipoylprotein + CO2 in the cytosol. glycine-cleavage complex (EC 1.4.4.2), encoded by LI67_RS19445.
- S-Aminomethyldihydrolipoylprotein + 5,6,7,8-Tetrahydrofolate → Dihydrolipolprotein + 5,10-Methylenetetrahydrofolate + Ammonium in the cytosol. glycine cleavage complex (EC 2.1.2.10), encoded by LI67_RS19450 and LI67_RS19455.
- Dihydrolipolprotein + NAD+ → H+ + Lipoylprotein + NADH in the cytosol. glycine-cleavage complex (EC 1.8.1.4), encoded by LI67_RS04690 or (LI67_RS19445 and LI67_RS19450) or (LI67_RS19450 and unknown genes.
- Acetyl-CoA + Glycine → L-2-amino-3-oxobutanoic acid + CoA in the cytosol. glycine C-acetyltransferase irreversible, encoded by LI67_RS01415.
- NAD+ + L-threonine → L-2-amino-3-oxobutanoic acid + H+ + NADH in the cytosol. L-threonine dehydrogenase (EC 1.1.1.103), encoded by LI67_RS01420.
- L-threonine → 2-Oxobutanoate + Ammonium in the cytosol. L-Threonine Deaminase (EC 4.3.1.19), encoded by LI67_RS20980 or LI67_RS23490.
- 3-Phospho-D-glycerate + NAD+ ⇌ 3-phosphonatooxypyruvate(3-) + H+ + NADH in the cytosol. 3-Phospho-D-glycerateNAD+ 2-oxidoreductase (EC 1.1.1.95), encoded by LI67_RS19490 or LI67_RS22775.
- 3-phosphonatooxypyruvate(3-) + L-glutamate → 2-Oxoglutarate + O-Phospho-L-serine in the cytosol. Phosphoserine Transaminase (EC 2.6.1.52), encoded by LI67_RS08280.
- H2O + O-Phospho-L-serine → phosphate + L-serine in the cytosol. Phosphoserine Phosphatase (L-Serine) (EC 3.1.3.3), encoded by LI67_RS04140.
- L-serine + 5,6,7,8-Tetrahydrofolate → Glycine + H2O + 5,10-Methylenetetrahydrofolate in the cytosol. glycine hydroxymethyltransferase, encoded by LI67_RS17875.
- Pyruvate + L-serine ⇌ L-alanine + 3-hydroxypyruvate in the cytosol. serine-pyruvate aminotransferase (EC 2.6.1.51), encoded by LI67_RS09030 and LI67_RS09030.
- D-serine → Ammonium + Pyruvate in the cytosol. d_Serine deaminase (EC 4.3.1.18), encoded by LI67_RS00885.

Genes: LI67_RS15380, LI67_RS22540, LI67_RS23685, LI67_RS02075, LI67_RS04210, LI67_RS06585, LI67_RS06580, LI67_RS19445, LI67_RS19450, LI67_RS19455, LI67_RS04690, LI67_RS17875, LI67_RS01415, LI67_RS04215, LI67_RS19490, LI67_RS22775, LI67_RS08280, LI67_RS04140, LI67_RS00885, LI67_RS09030, LI67_RS08110, LI67_RS01420, LI67_RS20980, LI67_RS23490, LI67_RS04220